Organism: Paracidovorax wautersii. Proteins placed by automatic annotation (unreviewed entries).

Member: cysteine desulfurase (EC 2.8.1.7). Genes: iscS (SAMN04489711_10560, A0A1I2D9A1)
  (sulfur carrier)-H + L-cysteine = (sulfur carrier)-SH + L-alanine [RHEA:43892]

Pathway: iron-sulfur cluster biosynthesis (cofactor biosynthesis) in Paracidovorax wautersii.
